# Carotenoid biosynthesis - Tenacibaculum todarodis
KEGG pathway ten00906
Organism: Tenacibaculum todarodis (Prokaryotes > Bacteria > Bacteroidota > Tenacibaculum)
Derived from the reference map by orthology, which does not show that the pathway is active here.
Only part of this genome's gene assignments is listed here.
Class: Metabolism > Metabolism of terpenoids and polyketides

Lycopene biosynthesis, geranylgeranyl-PP => lycopene (module M00097, complete in this genome):
1) Geranylgeranyl diphosphate => Prephytoene diphosphate. 2 Geranylgeranyl diphosphate <=> Diphosphate + Prephytoene diphosphate (R02065, EC 2.5.1.32). Catalysed by 15-cis-phytoene synthase: LPB136_09135.
2) Prephytoene diphosphate => 15-cis-Phytoene. Prephytoene diphosphate <=> Diphosphate + 15-cis-Phytoene (R04218, EC 2.5.1.32). Catalysed by 15-cis-phytoene synthase: LPB136_09135.
3) 15-cis-Phytoene => 15,9'-dicis-Phytofluene. Reaction R09653.
4) 15,9'-dicis-Phytofluene => 9,15,9'-tricis-zeta-Carotene. Reaction R09654.
5) 9,15,9'-tricis-zeta-Carotene => 9,9'-dicis-zeta-Carotene. Reaction R09655.
6) 9,9'-dicis-zeta-Carotene => 7,9,9'-tricis-Neurosporene. Reaction R09656.
7) 7,9,9'-tricis-Neurosporene => 7,9,7',9'-tetracis-Lycopene. Reaction R09658.
8) 7,9,7',9'-tetracis-Lycopene => Lycopene. Reaction R07512.
9) From the product of step 2: 15-cis-Phytoene => all-trans-Phytofluene. 15-cis-Phytoene + Acceptor <=> all-trans-Phytofluene + Reduced acceptor (R09692, EC 1.3.99.28, 1.3.99.29, 1.3.99.31). Catalysed by phytoene desaturase: LPB136_09140.
10) all-trans-Phytofluene => all-trans-zeta-Carotene. all-trans-Phytofluene + Acceptor <=> all-trans-zeta-Carotene + Reduced acceptor (R04787, EC 1.3.99.28, 1.3.99.29, 1.3.99.31). Catalysed by phytoene desaturase: LPB136_09140.
11) all-trans-zeta-Carotene => all-trans-Neurosporene. all-trans-zeta-Carotene + Reduced acceptor + Oxygen <=> all-trans-Neurosporene + 2 H2O + Acceptor (R04798, EC 1.3.99.26, 1.3.99.28, 1.3.99.31). Catalysed by phytoene desaturase: LPB136_09140.
12) all-trans-Neurosporene => Lycopene. all-trans-Neurosporene + Reduced acceptor + Oxygen <=> Lycopene + Acceptor + 2 H2O (R04800, EC 1.3.99.26, 1.3.99.31). Catalysed by phytoene desaturase: LPB136_09140.

Zeaxanthin biosynthesis, lycopene => beta-carotene => zeaxanthin (module M01045, partly present):
1) Lycopene => gamma-Carotene. Reaction R05341.
2) gamma-Carotene => beta-Carotene. Reaction R03824.
3) beta-Carotene => beta-Cryptoxanthin. beta-Carotene + 2 Reduced ferredoxin + H+ + Oxygen <=> beta-Cryptoxanthin + 2 Oxidized ferredoxin + H2O (R07558, EC 1.14.15.24). Catalysed by beta-carotene 3-hydroxylase: LPB136_09125.
4) beta-Cryptoxanthin => Zeaxanthin. beta-Cryptoxanthin + 2 Reduced ferredoxin + H+ + Oxygen <=> Zeaxanthin + 2 Oxidized ferredoxin + H2O (R07559, EC 1.14.15.24). Catalysed by beta-carotene 3-hydroxylase: LPB136_09125.

Further reactions:
  alpha-Carotene => Zeinoxanthin. alpha-Carotene + 2 Reduced ferredoxin + H+ + Oxygen <=> Zeinoxanthin + 2 Oxidized ferredoxin + H2O (R07530, EC 1.14.15.24). Catalysed by beta-carotene 3-hydroxylase: LPB136_09125.
  Canthaxanthin => Phoenicoxanthin. Canthaxanthin + 2 Reduced ferredoxin + H+ + Oxygen <=> Phoenicoxanthin + 2 Oxidized ferredoxin + H2O (R07568, EC 1.14.15.24). Catalysed by beta-carotene 3-hydroxylase: LPB136_09125.
  Phoenicoxanthin => Astaxanthin. Phoenicoxanthin + 2 Reduced ferredoxin + H+ + Oxygen <=> Astaxanthin + 2 Oxidized ferredoxin + H2O (R07572, EC 1.14.15.24). Catalysed by beta-carotene 3-hydroxylase: LPB136_09125.
  Prephytoene diphosphate => 15-cis-Phytoene. Prephytoene diphosphate <=> all-trans-Phytoene + Diphosphate (R07270, EC 2.5.1.32). Catalysed by 15-cis-phytoene synthase: LPB136_09135.
  alpha-Cryptoxanthin => Lutein. alpha-Cryptoxanthin + 2 Reduced ferredoxin + H+ + Oxygen <=> Lutein + 2 Oxidized ferredoxin + H2O (R07851, EC 1.14.15.24). Catalysed by beta-carotene 3-hydroxylase: LPB136_09125.
  Echinenone => 3'-Hydroxyechinenone. Echinenone + 2 Reduced ferredoxin + H+ + Oxygen <=> 3'-Hydroxyechinenone + 2 Oxidized ferredoxin + H2O (R07561, EC 1.14.15.24). Catalysed by beta-carotene 3-hydroxylase: LPB136_09125.
  3'-Hydroxyechinenone => Adonixanthin. 3'-Hydroxyechinenone + 2 Reduced ferredoxin + H+ + Oxygen <=> Adonixanthin + 2 Oxidized ferredoxin + H2O (R07569, EC 1.14.15.24). Catalysed by beta-carotene 3-hydroxylase: LPB136_09125.
  Echinenone => 3-Hydroxyechinenone. Echinenone + 2 Reduced ferredoxin + H+ + Oxygen <=> 3-Hydroxyechinenone + 2 Oxidized ferredoxin + H2O (R07562, EC 1.14.15.24). Catalysed by beta-carotene 3-hydroxylase: LPB136_09125.
  3-Hydroxyechinenone => Adonixanthin. 3-Hydroxyechinenone + 2 Reduced ferredoxin + H+ + Oxygen <=> Adonixanthin + 2 Oxidized ferredoxin + H2O (R07570, EC 1.14.15.24). Catalysed by beta-carotene 3-hydroxylase: LPB136_09125.

Modules complete in this genome:
  Lycopene biosynthesis, geranylgeranyl-PP => lycopene (M00097)
